Pathway: Virion - Flavivirus and Alphavirus - Pseudophryne corroboree (corroboree frog)
KEGG pathway pcob03264
Organism: Pseudophryne corroboree (corroboree frog) (Eukaryotes > Animals > Amphibians > Anura)
Genes are placed on KEGG's reference pathway by orthology. The organism may not use every step.
Class: Genetic Information Processing > Information processing in viruses

[Genes]
* TYRO3 (134980897): TYRO3 protein tyrosine kinase 3 [K05116; EC 2.7.10.1]
